A KEGG organism pathway
Organism: Shewanella dokdonensis (Prokaryotes > Bacteria > other Gammaproteobacteria > Shewanella)
The steps and any description are KEGG's general ones. This genome's genes are matched to them by orthology.

Genes
* KHX94_00310: 3'-5' exonuclease [K02342; EC 2.7.7.7]
* dnaQ (KHX94_19165): DNA polymerase III subunit epsilon [K02342; EC 2.7.7.7]
* holA (KHX94_14620): DNA polymerase III subunit delta [K02340; EC 2.7.7.7]
* KHX94_04640: DNA polymerase III subunit chi [K02339; EC 2.7.7.7]
* dnaB (KHX94_06275): replicative DNA helicase [K02314; EC 5.6.2.3]
* ssb (KHX94_11625): single-stranded DNA-binding protein [K03111]
* rnhA (KHX94_19170): ribonuclease HI [K03469; EC 3.1.26.4]

Name of this pathway: DNA replication - Shewanella dokdonensis
KEGG pathway sdk03030
Class: Genetic Information Processing > Replication and repair
